CDP-diacylglycerol biosynthesis in Callaeas wilsoni

Class: Phospholipid metabolism. Proteins placed by automatic annotation (unreviewed entries).

Sub-pathway: CDP-diacylglycerol from sn-glycerol 3-phosphate
Step 3 of 3: phosphatidate cytidylyltransferase (EC 2.7.7.41). Genes: Cds2 (CALWIL_R05127, A0A7L4KMF9)
  a 1,2-diacyl-sn-glycero-3-phosphate + CTP + H(+) = a CDP-1,2-diacyl-sn-glycerol + diphosphate [RHEA:16229]
  1-octadecanoyl-2-(5Z,8Z,11Z,14Z-eicosatetraenoyl)-sn-glycero-3-phosphate + CTP + H(+) = 1-octadecanoyl-2-(5Z,8Z,11Z,14Z-eicosatetraenoyl)-sn-glycero-3-cytidine-5'-diphosphate + diphosphate [RHEA:45648]
  1-octadecanoyl-2-(9Z,12Z-octadecadienoyl)-sn-glycero-3-phosphate + CTP + H(+) = 1-octadecanoyl-2-(9Z,12Z-octadecadienoyl)-sn-glycero-3-cytidine-5'-diphosphate + diphosphate [RHEA:45660]
  1-octadecanoyl-2-(9Z-octadecenoyl)-sn-glycero-3-phosphate + CTP + H(+) = 1-octadecanoyl-2-(9Z-octadecenoyl)-sn-glycero-3-cytidine-5'-diphosphate + diphosphate [RHEA:45664]
  1,2-di-(5Z,8Z,11Z,14Z)-eicosatetraenoyl-sn-glycero-3-phosphate + CTP + H(+) = 1,2-di-(5Z,8Z,11Z,14Z-eicosatetraenoyl)-sn-glycero-3-cytidine-5'-diphosphate + diphosphate [RHEA:45656]
  1,2-di-(9Z,12Z-octadecadienoyl)-sn-glycero-3-phosphate + CTP + H(+) = 1,2-di-(9Z,12Z-octadecadienoyl)-sn-glycero-3-cytidine-5'-diphosphate + diphosphate [RHEA:45672]
  1,2-di-(9Z-octadecenoyl)-sn-glycero-3-phosphate + CTP + H(+) = 1,2-di-(9Z-octadecenoyl)-sn-glycero-3-cytidine-5'-diphosphate + diphosphate [RHEA:45676]
  1-hexadecanoyl-2-(5Z,8Z,11Z,14Z-eicosatetraenoyl)-sn-glycero-3-phosphate + CTP + H(+) = 1-hexadecanoyl-2-(5Z,8Z,11Z,14Z-eicosatetraenoyl)-sn-glycero-3-cytidine-5'-diphosphate + diphosphate [RHEA:45652]
  1-octadecanoyl-2-(4Z,7Z,10Z,13Z,16Z,19Z-docosahexaenoyl)-sn-glycero-3-phosphate + CTP + H(+) = 1-octadecanoyl-2-(4Z,7Z,10Z,13Z,16Z,19Z-docosahexaenoyl)-sn-glycero-3-cytidine-5'-diphosphate + diphosphate [RHEA:45668]
Step 3 of 3: phosphatidate cytidylyltransferase (EC 2.7.7.41). Genes: Cds1 (CALWIL_R09749, A0A7L4L9D9)
  a 1,2-diacyl-sn-glycero-3-phosphate + CTP + H(+) = a CDP-1,2-diacyl-sn-glycerol + diphosphate [RHEA:16229]
  1,2-di-(9Z-octadecenoyl)-sn-glycero-3-phosphate + CTP + H(+) = 1,2-di-(9Z-octadecenoyl)-sn-glycero-3-cytidine-5'-diphosphate + diphosphate [RHEA:45676]
  1-octadecanoyl-2-(4Z,7Z,10Z,13Z,16Z,19Z-docosahexaenoyl)-sn-glycero-3-phosphate + CTP + H(+) = 1-octadecanoyl-2-(4Z,7Z,10Z,13Z,16Z,19Z-docosahexaenoyl)-sn-glycero-3-cytidine-5'-diphosphate + diphosphate [RHEA:45668]
  1-octadecanoyl-2-(9Z,12Z-octadecadienoyl)-sn-glycero-3-phosphate + CTP + H(+) = 1-octadecanoyl-2-(9Z,12Z-octadecadienoyl)-sn-glycero-3-cytidine-5'-diphosphate + diphosphate [RHEA:45660]
  1-octadecanoyl-2-(5Z,8Z,11Z,14Z-eicosatetraenoyl)-sn-glycero-3-phosphate + CTP + H(+) = 1-octadecanoyl-2-(5Z,8Z,11Z,14Z-eicosatetraenoyl)-sn-glycero-3-cytidine-5'-diphosphate + diphosphate [RHEA:45648]
  1,2-di-(5Z,8Z,11Z,14Z)-eicosatetraenoyl-sn-glycero-3-phosphate + CTP + H(+) = 1,2-di-(5Z,8Z,11Z,14Z-eicosatetraenoyl)-sn-glycero-3-cytidine-5'-diphosphate + diphosphate [RHEA:45656]
  1,2-di-(9Z,12Z-octadecadienoyl)-sn-glycero-3-phosphate + CTP + H(+) = 1,2-di-(9Z,12Z-octadecadienoyl)-sn-glycero-3-cytidine-5'-diphosphate + diphosphate [RHEA:45672]
  1-octadecanoyl-2-(9Z-octadecenoyl)-sn-glycero-3-phosphate + CTP + H(+) = 1-octadecanoyl-2-(9Z-octadecenoyl)-sn-glycero-3-cytidine-5'-diphosphate + diphosphate [RHEA:45664]
  1-hexadecanoyl-2-(5Z,8Z,11Z,14Z-eicosatetraenoyl)-sn-glycero-3-phosphate + CTP + H(+) = 1-hexadecanoyl-2-(5Z,8Z,11Z,14Z-eicosatetraenoyl)-sn-glycero-3-cytidine-5'-diphosphate + diphosphate [RHEA:45652]

Not placed at a step:
Other members. Genes: Tamm41 (CALWIL_R01040, A0A7L4LE63)
